# Mismatch repair - Elizabethkingia sp. 2-6
KEGG pathway elz03430
Organism: Elizabethkingia sp. 2-6 (Prokaryotes > Bacteria > Bacteroidota > Elizabethkingia)
Derived from the reference map by orthology, which does not show that the pathway is active here.
Class: Genetic Information Processing > Replication and repair

[Genes]
mutS (FCS00_09995): DNA mismatch repair protein MutS [K03555]
FCS00_15290: DNA mismatch repair protein MutS [K07456]
FCS00_12290: DNA mismatch repair protein MutS [K07456]
mutL (FCS00_11145): DNA mismatch repair endonuclease MutL [K03572]
FCS00_03435: ATP-dependent DNA helicase [K03657; EC 5.6.2.4]
FCS00_13710: hypothetical protein [K03657; EC 5.6.2.4]
recJ (FCS00_12725): single-stranded-DNA-specific exonuclease RecJ [K07462; EC 3.1.-.-]
FCS00_03050: single-stranded DNA-binding protein [K03111]
FCS00_13820: single-stranded DNA-binding protein [K03111]
ssb (FCS00_18570): single-stranded DNA-binding protein [K03111]
dnaE (FCS00_17340): DNA polymerase III subunit alpha [K02337; EC 2.7.7.7]
dnaN (FCS00_03605): DNA polymerase III subunit beta [K02338; EC 2.7.7.7]
dnaX (FCS00_00955): DNA polymerase III subunit gamma/tau [K02343; EC 2.7.7.7]
holA (FCS00_05405): DNA polymerase III subunit delta [K02340; EC 2.7.7.7]
FCS00_01335: DNA polymerase III subunit delta' [K02341; EC 2.7.7.7]
FCS00_01215: DNA polymerase III subunit epsilon [K02342; EC 2.7.7.7]
FCS00_10165: 3'-5' exonuclease [K02342; EC 2.7.7.7]
FCS00_08520: 3'-5' exonuclease [K02342; EC 2.7.7.7]
ligA (FCS00_04620): NAD-dependent DNA ligase LigA [K01972; EC 6.5.1.2]
